UMP biosynthesis via salvage pathway in Devosia equisanguinis

Class: Pyrimidine metabolism. Proteins placed by automatic annotation (unreviewed entries).

Sub-pathway: UMP from uracil
Step 1 of 1: uracil phosphoribosyltransferase (EC 2.4.2.9). Genes: upp (DEVEQU_00700, A0A447I7W5)
  UMP + diphosphate = 5-phospho-alpha-D-ribose 1-diphosphate + uracil [RHEA:13017]
